Pathway: Glyoxylate and dicarboxylate metabolism - Vollenhovia emeryi
KEGG pathway vem00630
Organism: Vollenhovia emeryi (Eukaryotes > Animals > Insects > Hymenoptera)
Derived from the reference map by orthology, which does not show that the pathway is active here.
Class: Metabolism > Carbohydrate metabolism

[Photorespiration (module M00532, partly present)]
1) D-Ribulose 1,5-bisphosphate => 2-Phosphoglycolate + 3-Phospho-D-glycerate. Reaction R03140. No gene is listed for this step.
2) 2-Phosphoglycolate => Glycolate. 2-Phosphoglycolate + H2O <=> Glycolate + Orthophosphate (R01334, EC 3.1.3.18). Catalysed by phosphoglycolate phosphatase: 105559638.
3) Glycolate + Oxygen <=> Glyoxylate + Hydrogen peroxide (R00475, EC 1.1.3.15). Catalysed by (S)-2-hydroxy-acid oxidase: Hao (105561627).
4) Hydrogen peroxide => Oxygen. 2 Hydrogen peroxide <=> Oxygen + 2 H2O (R00009, EC 1.11.1.6). Catalysed by catalase: Cat (105567222).
5) From the product of step 3: Glyoxylate + L-Glutamate => 2-Oxoglutarate + Glycine. Glycine + 2-Oxoglutarate <=> Glyoxylate + L-Glutamate (R00372, EC 2.6.1.44). Catalysed by alanine-glyoxylate transaminase / serine-glyoxylate transaminase / serine-pyruvate transaminase: Agxt (105567020).
* Alternative to step 5: Glyoxylate => Glycine. L-Alanine + Glyoxylate <=> Pyruvate + Glycine (R00369, EC 2.6.1.44). Catalysed by alanine-glyoxylate transaminase / serine-glyoxylate transaminase / serine-pyruvate transaminase: Agxt.
6) Glycine => L-Serine. 5,10-Methylenetetrahydrofolate + Glycine + H2O <=> Tetrahydrofolate + L-Serine (R00945, EC 2.1.2.1). Catalysed by glycine hydroxymethyltransferase: Shmt (105565627).
7) L-Serine + Glyoxylate <=> Hydroxypyruvate + Glycine (R00588, EC 2.6.1.45). Catalysed by alanine-glyoxylate transaminase / serine-glyoxylate transaminase / serine-pyruvate transaminase: Agxt.
8) Hydroxypyruvate => D-Glycerate. D-Glycerate + NAD+ <=> Hydroxypyruvate + NADH + H+ (R01388, EC 1.1.1.81). Catalysed by glyoxylate/hydroxypyruvate reductase: 105560625, 105569191. Alternatively: D-Glycerate + NADP+ <=> Hydroxypyruvate + NADPH + H+ (R01392, EC 1.1.1.79, 1.1.1.81). Catalysed by glyoxylate/hydroxypyruvate reductase: 105560625, 105569191.
9) D-Glycerate => 3-Phospho-D-glycerate. Reaction R01514. No gene is listed for this step.
10) From the product of step 7: Glycine => Ammonia. Glycine + Tetrahydrofolate + NAD+ <=> 5,10-Methylenetetrahydrofolate + Ammonia + CO2 + NADH + H+ (R01221, EC 1.4.1.27). Catalysed by glycine cleavage system P protein (glycine dehydrogenase): 105569487; dihydrolipoyl dehydrogenase: 105558479, 105563690; glycine cleavage system T protein (aminomethyltransferase): 105563198; glycine cleavage system H protein: ppl (105567319).

[Glyoxylate cycle (module M00012, partly present)]
1) Acetyl-CoA + Oxaloacetate <=> Citrate. Citrate + CoA <=> Acetyl-CoA + H2O + Oxaloacetate (R00351, EC 2.3.3.1). Catalysed by citrate synthase: 105558039, kdn (105563067).
2) Citrate <=> cis-Aconitate. Citrate <=> cis-Aconitate + H2O (R01325, EC 4.2.1.3). Catalysed by aconitate hydratase: 105558031, 105564085, 105566001.
3) cis-Aconitate <=> Isocitrate. Isocitrate <=> cis-Aconitate + H2O (R01900, EC 4.2.1.3). Catalysed by aconitate hydratase: 105558031, 105564085, 105566001.
4) Isocitrate => Glyoxylate. Reaction R00479. No gene is listed for this step.
5) Acetyl-CoA + Glyoxylate => (S)-Malate. Reaction R00472 or R00473 then R10612. No gene is listed for this step.
6) (S)-Malate <=> Oxaloacetate. (S)-Malate + NAD+ <=> Oxaloacetate + NADH + H+ (R00342, EC 1.1.1.37). Catalysed by malate dehydrogenase: Mdh1 (105566268); malate dehydrogenase: 105567080, Mdh2 (105567653).

[Further reactions]
* Acetyl-CoA => Acetoacetyl-CoA. 2 Acetyl-CoA <=> CoA + Acetoacetyl-CoA (R00238, EC 2.3.1.9). Catalysed by acetyl-CoA C-acetyltransferase: Acat1 (105567057), Acat2 (105568796).
* Propanoyl-CoA => (S)-Methylmalonyl-CoA. ATP + Propanoyl-CoA + HCO3- <=> ADP + Orthophosphate + (S)-Methylmalonyl-CoA (R01859, EC 6.4.1.3). Catalysed by propionyl-CoA carboxylase beta subunit: 105557737.
* Glycolate <=> Glyoxylate. Glycolate + NADP+ <=> Glyoxylate + NADPH + H+ (R00465, EC 1.1.1.79). Catalysed by glyoxylate/hydroxypyruvate reductase: 105560625, 105569191.
* L-Glutamate => L-Glutamine. ATP + L-Glutamate + Ammonia <=> ADP + Orthophosphate + L-Glutamine (R00253, EC 6.3.1.2). Catalysed by glutamine synthetase: Gs2 (105564726).
* Hydroxypyruvate <=> 2-Hydroxy-3-oxopropanoate (R01394, EC 5.3.1.22). Catalysed by hydroxypyruvate isomerase: Gip (105563563).
* D-Glycerate => 2-Phospho-D-glycerate. D-Glycerate + ATP <=> 2-Phospho-D-glycerate + ADP (R08572, EC 2.7.1.165). Catalysed by glycerate 2-kinase: 105562011, 105567810.
* Acetate => Acetyl-CoA. ATP + Acetate + CoA <=> AMP + Diphosphate + Acetyl-CoA (R00235, EC 6.2.1.1). Catalysed by acetyl-CoA synthetase: AcCoAS (105558632).
* N-Formylderivatives => Formate. L-Formylkynurenine + H2O <=> Formate + L-Kynurenine (R01959, EC 3.5.1.9). Catalysed by arylformamidase: KFase (105559980).

[Compounds on the reference map, across all species]
Oxygen; CO2; Ammonia; Pyruvate; Acetyl-CoA; L-Glutamate; 2-Oxoglutarate; Hydrogen peroxide; Acetate; Oxaloacetate; Glycine; Succinate; Glyoxylate; L-Aspartate; Formate; L-Glutamine; L-Serine; Succinyl-CoA; Propanoyl-CoA; Glycerone phosphate; Butanoyl-CoA; (S)-Malate; Citrate; Glycolate; Hydroxypyruvate; 3-Phospho-D-glycerate; Oxalate; D-Glycerate; Glycolaldehyde; Isocitrate; Oxalyl-CoA; Acetoacetyl-CoA; cis-Aconitate; meso-Tartaric acid; 2-Phospho-D-glycerate; (S)-Methylmalonyl-CoA; Formyl-CoA; Crotonoyl-CoA; Pentanoyl-CoA; (R,R)-Tartaric acid; Dihydroxyfumarate; 2-Phosphoglycolate; 4-Hydroxy-2-oxoglutarate; 2-Hydroxy-3-oxopropanoate; D-Ribulose 1,5-bisphosphate; (R)-Methylmalonyl-CoA; Ethylene glycol; Mesaconate; 3-Ethylmalate; 3-Oxalomalate; 3-Propylmalate; Formyl phosphate; 2-Hydroxy-3-oxoadipate; 2-Hydroxy-3-oxosuccinate; trans-2,3-Epoxysuccinate; (R)-3-Hydroxybutanoyl-CoA; L-threo-3-Methylaspartate; L-Malyl-CoA; Iminoaspartate; L-erythro-3-Methylmalyl-CoA; 2-Methylfumaryl-CoA; N-Formylderivatives; (2S)-Ethylmalonyl-CoA; (2S)-Methylsuccinyl-CoA; D-erythro-3-Hydroxyaspartate; (2R)-Ethylmalonyl-CoA; D-Ribulose 1-phosphate

[Modules complete in this genome]
* Glycine cleavage system (M00621)

[Related pathways]
* Glycolysis / Gluconeogenesis; Citrate cycle (TCA cycle); Pentose phosphate pathway; Ascorbate and aldarate metabolism; Fatty acid degradation; Purine metabolism; Alanine, aspartate and glutamate metabolism; Glycine, serine and threonine metabolism; Cysteine and methionine metabolism; Pyruvate metabolism; Vitamin B6 metabolism; Nitrogen metabolism
